Motor proteins - Lethenteron reissneri (Far Eastern brook lamprey)
KEGG pathway lrj04814
Organism: Lethenteron reissneri (Far Eastern brook lamprey) (Eukaryotes > Animals > other Vertebrates > Jawless fishes)
The steps and any description are KEGG's general ones. This genome's genes are matched to them by orthology.
Class: Cellular Processes > Cell motility

Genes
- DCTN1 (133343428): dynactin 1 [K04648]
- 133339206: actin, cytoplasmic 2-like [K05692]
- 133340615: actin, cytoplasmic type 5 [K05692]
- 133353484: actin, cytoplasmic 2-like [K05692]
- 133342715: troponin C, slow skeletal and cardiac muscles [K05865]
- 133349381: troponin C, slow skeletal and cardiac muscles [K05865]
- 133342694: tubulin alpha-8 chain-like [K07374]
- 133344916: tubulin alpha-8 chain-like [K07374]
- 133345957: tubulin alpha-1A chain-like [K07374]
- 133346217: tubulin alpha-1A chain [K07374]
- 133351579: tubulin alpha chain, testis-specific-like isoform X1 [K07374]
- 133351580: tubulin alpha-1A chain-like [K07374]
- 133351717: tubulin alpha chain, testis-specific-like [K07374]
- 133356986: tubulin alpha-1A chain-like [K07374]
- 133358360: tubulin alpha-8 chain-like isoform X1 [K07374]
- 133358361: tubulin alpha-8 chain-like isoform X1 [K07374]
- 133360223: tubulin beta-4 chain-like [K07375]
- 133361121: tubulin beta-4B chain [K07375]
- 133345947: myosin-IIIb-like isoform X1 [K08834; EC 2.7.11.1]
- 133351652: tropomyosin alpha-3 chain-like isoform X1 [K09290]
- 133347982: myosin-10-like isoform X1 [K10352]
- 133357236: actin, other eukaryote [K10355]
- MYO5A (133343894): unconventional myosin-Va isoform X1 [K10357]
- 133356954: myosin VI [K10358]
- 133357478: unconventional myosin-VIIa-like isoform X1 [K10359]
- MYO9A (133346419): myosin IX [K10360]
- 133354052: myosin IX [K10360]
- MYO15B (133347939): myosin XV [K10361]
- MYO15A (133353446): myosin XV [K10361]
- MYO18A (133348353): myosin XVIII [K10362]
- 133345107: tubulin gamma [K10389]
- TUBD1 (133348965): tubulin delta [K10390]
- TUBE1 (133352967): tubulin epsilon [K10391]
- KIF1B (133351199): kinesin family member 1 [K10392]
- KIF3A (133342951): kinesin family member 3A [K10394]
- 133338966: kinesin family member 4 [K10395]
- 133344609: kinesin heavy chain-like [K10396; EC 5.6.1.3]
- 133345290: LOW QUALITY PROTEIN: kinesin heavy chain-like [K10396; EC 5.6.1.3]
- 133346058: kinesin heavy chain-like [K10396; EC 5.6.1.3]
- 133349726: kinesin-1 heavy chain-like isoform X1 [K10396; EC 5.6.1.3]
- 133358325: kinesin heavy chain-like [K10396; EC 5.6.1.3]
- KIF9 (133344876): kinesin family member 6/9 [K10397]
- KIF6 (133347123): kinesin family member 6/9 [K10397]
- KIF11 (133345688): kinesin family member 11 [K10398]
- KIF15 (133355775): kinesin family member 15 [K10400]
- 133341307: kinesin family member 26 [K10404]
- KIFC1 (133361113): kinesin-like protein KIFC1 [K10405; EC 5.6.1.4]
- 133354798: kinesin family member C2/C3 [K10406]
- 133342366: kinesin light chain 1-like isoform X1 [K10407]
- 133347266: kinesin light chain 1-like isoform X1 [K10407]
- 133356280: LOW QUALITY PROTEIN: kinesin light chain 1-like [K10407]
- 133360289: kinesin light chain 1-like isoform X1 [K10407]
- DNAI1 (133343659): dynein axonemal intermediate chain 1 [K10409]
- DNALI1 (133349273): dynein axonemal light intermediate chain 1 [K10410]
- DNAL1 (133341396): dynein axonemal light chain 1 [K10411]
- 133340996: dynein axonemal light chain 4 [K10412]
- DNAL4 (133347557): dynein axonemal light chain 4 [K10412]
- 133342225: LOW QUALITY PROTEIN: cytoplasmic dynein 1 heavy chain 1-like [K10413]
- DYNC2H1 (133347767): dynein cytoplasmic 2 heavy chain [K10414]
- DYNC2LI1 (133347371): dynein cytoplasmic 2 light intermediate chain [K10417]
- DYNLRB1 (133354886): dynein light chain roadblock-type [K10419]
- DYNLT1 (133354897): dynein light chain Tctex-type 1/3 [K10420]
- DCTN2 (133346059): dynactin 2 [K10424]
- DCTN3 (133362922): dynactin 3 [K10425]
- DCTN4 (133350581): dynactin 4 [K10426]
- DCTN5 (133358631): dynactin 5 [K10427]
- DCTN6 (133343926): dynactin 6 [K10428]
- 133342827: dynein axonemal intermediate chain 2-like isoform X1 [K11143]
- 133339475: troponin C, skeletal muscle [K12042]
- TNNC2 (133354676): troponin C, skeletal muscle isoform X1 [K12042]
- 133360349: troponin T, cardiac muscle [K12045]
- 133350369: troponin T, fast skeletal muscle [K12046]
- TNNT3 (133351482): troponin T, fast skeletal muscle [K12046]
- 133359742: actin, gamma-enteric smooth muscle [K12315]
- 133340259: myosin regulatory light chain 7 [K12754]
- 133348854: myosin regulatory light chain 10 [K12756]
- 133351862: protein Hook homolog 3-like [K16536]
- ACTR10 (133347335): actin-related protein 10 [K16576]
- BICDL1 (133348450): BICD family-like cargo adapter [K16756]
- KIF23 (133346660): kinesin family member 23 [K17387]
- 133357872: myosin-7-like [K17751]
- 133353378: LOW QUALITY PROTEIN: kinesin-like protein KIF13B [K17914]
- 133347111: kinesin family member 16B [K17916]
- 133352859: kinesin-like protein KIF3B [K20196]
- KIF17 (133351133): kinesin family member 17 [K20198]
- KIF21A (133351729): kinesin family member 21 [K24185]
- KIF27 (133343830): kinesin family member 27 [K24186]
- DNAI3 (133346511): dynein axonemal intermediate chain 3 [K24722]
- DNAI4 (133357626): dynein axonemal intermediate chain 4 [K24723]
- 133355959: dynein light chain Tctex-type 2 [K25419]
- DYNLT4 (133349887): dynein light chain Tctex-type 4 [K25420]
- KIF19 (133353555): kinesin family member 19 [K26157]
